5-phospho-alpha-D-ribose 1-diphosphate biosynthesis in Leptospira alstonii serovar Pingchang str. 80-412

Class: Metabolic intermediate biosynthesis. Proteins placed by automatic annotation (unreviewed entries).

Sub-pathway: 5-phospho-alpha-D-ribose 1-diphosphate from D-ribose 5-phosphate (route I)
Step 1 of 1: ribose-phosphate diphosphokinase (EC 2.7.6.1). Genes: prs_1 (LEP1GSC193_1285, T0H471)
  D-ribose 5-phosphate + ATP = 5-phospho-alpha-D-ribose 1-diphosphate + AMP + H(+) [RHEA:15609]
